Pathway: Basal transcription factors - Oncorhynchus mykiss (rainbow trout)
KEGG pathway omy03022
Organism: Oncorhynchus mykiss (rainbow trout) (Eukaryotes > Animals > Fishes > other Teleostei)
Genes are placed on KEGG's reference pathway by orthology. The organism may not use every step.
Class: Genetic Information Processing > Transcription

## Genes
- cdk7 (110525778): cyclin-dependent kinase 7 [K02202; EC 2.7.11.22, 2.7.11.23]
- tbpl2 (110497664): TATA box-binding protein-like 2 [K03120]
- 110499270: TATA-box-binding protein isoform X1 [K03120]
- tbp (110502968): TATA-box-binding protein [K03120]
- 110504224: TATA box-binding protein-like 2 [K03120]
- tbpl1 (110511313): TATA box-binding protein-like 1 [K03120]
- 110522563: transcription initiation factor IIA subunit 1 isoform X1 [K03122]
- gtf2a1 (110529763): transcription initiation factor IIA subunit 1 isoform X1 [K03122]
- gtf2a2 (100136048): transcription initiation factor IIA subunit 2 [K03123]
- 110526865: transcription initiation factor IIA subunit 2-like [K03123]
- 110508956: transcription initiation factor IIB [K03124]
- 110530090: transcription initiation factor IIB [K03124]
- 110533749: transcription initiation factor TFIID subunit 1 isoform X1 [K03125; EC 2.3.1.48, 2.7.11.1]
- 110537369: transcription initiation factor TFIID subunit 1 isoform X1 [K03125; EC 2.3.1.48, 2.7.11.1]
- taf12 (100301802): transcription initiation factor TFIID subunit 12 [K03126]
- 110490388: transcription initiation factor TFIID subunit 12 isoform X4 [K03126]
- 110492630: transcription initiation factor TFIID subunit 13 [K03127]
- taf13 (110532267): transcription initiation factor TFIID subunit 13 [K03127]
- taf2 (110520743): transcription initiation factor TFIID subunit 2 isoform X1 [K03128]
- 110492390: transcription initiation factor TFIID subunit 4 [K03129]
- taf4 (110494539): transcription initiation factor TFIID subunit 4 isoform X1 [K03129]
- 110499288: transcription initiation factor TFIID subunit 4 isoform X1 [K03129]
- 110506721: transcription initiation factor TFIID subunit 4 isoform X1 [K03129]
- 110524253: transcription initiation factor TFIID subunit 4 isoform X1 [K03129]
- taf4b (110524634): transcription initiation factor TFIID subunit 4 [K03129]
- 110526966: transcription initiation factor TFIID subunit 4 [K03129]
- 110532011: transcription initiation factor TFIID subunit 4 isoform X1 [K03129]
- 110485751: transcription initiation factor TFIID subunit 5 [K03130]
- 110485861: TAF5-like RNA polymerase II p300/CBP-associated factor-associated factor 65 kDa subunit 5L [K03130]
- 110493473: transcription initiation factor TFIID subunit 5 [K03130]
- 110493593: TAF5-like RNA polymerase II p300/CBP-associated factor-associated factor 65 kDa subunit 5L isoform X1 [K03130]
- 110490132: transcription initiation factor TFIID subunit 6 isoform X1 [K03131]
- 110491193: transcription initiation factor TFIID subunit 6 isoform X2 [K03131]
- taf6l (110531860): TAF6-like RNA polymerase II p300/CBP-associated factor-associated factor 65 kDa subunit 6L [K03131]
- taf7 (100305219): transcription initiation factor TFIID subunit 7 [K03132]
- taf7 (110487726): LOW QUALITY PROTEIN: transcription initiation factor TFIID subunit 7 [K03132]
- taf10 (100305189): transcription initiation factor TFIID subunit 10 [K03134]
- 110491882: transcription initiation factor TFIID subunit 10 isoform X2 [K03134]
- taf11 (110532418): transcription initiation factor TFIID subunit 11 isoform X1 [K03135]
- gtf2e1 (110501436): general transcription factor IIE subunit 1 [K03136]
- 110515921: general transcription factor IIE subunit 2-like [K03137]
- gtf2e2 (110518813): general transcription factor IIE subunit 2 [K03137]
- 110486769: general transcription factor IIF subunit 1 isoform X1 [K03138]
- 110519054: general transcription factor IIF subunit 1-like isoform X1 [K03138]
- 110515805: general transcription factor IIF subunit 2 isoform X1 [K03139; EC 5.6.2.-]
- gtf2f2b (110520373): general transcription factor IIF subunit 2b isoform X1 [K03139; EC 5.6.2.-]
- 118936673: general transcription factor IIF subunit 2-like isoform X1 [K03139; EC 5.6.2.-]
- gtf2h1 (110521178): general transcription factor IIH subunit 1 [K03141]
- gtf2h2 (110536433): general transcription factor IIH subunit 2 isoform X2 [K03142]
- gtf2h3 (110525688): general transcription factor IIH subunit 3 [K03143]
- gtf2h4 (110487869): general transcription factor IIH subunit 4 [K03144]
- ccnh (110535724): cyclin-H [K06634]
- mnat1 (110505624): CDK-activating kinase assembly factor MAT1 isoform X1 [K10842]
- 110516736: general transcription and DNA repair factor IIH helicase subunit XPB isoform X1 [K10843; EC 5.6.2.4]
- 118936674: general transcription and DNA repair factor IIH helicase subunit XPB-like [K10843; EC 5.6.2.4]
- ercc2 (110507601): general transcription and DNA repair factor IIH helicase subunit XPD isoform X1 [K10844; EC 5.6.2.3]
- gtf2h5 (100301732): general transcription factor IIH subunit 5 [K10845]
- taf9 (110533711): transcription initiation factor TFIID subunit 9 isoform X1 [K14535]
- 110537411: transcription initiation factor TFIID subunit 9 [K14535]
- 110492048: transcription initiation factor TFIID subunit 8 [K14649]
- 110532625: transcription initiation factor TFIID subunit 8 isoform X1 [K14649]
- 110500275: transcription initiation factor TFIID subunit 3 [K14650]
- 110524927: transcription initiation factor TFIID subunit 3 [K14650]
